Pathway: Arginine and proline metabolism - Mycobacterium mantenii
KEGG pathway mman00330
Organism: Mycobacterium mantenii (Prokaryotes > Bacteria > Actinomycetota > Mycobacterium)
Derived from the reference map by orthology, which does not show that the pathway is active here.
Class: Metabolism > Amino acid metabolism

## Proline metabolism (module M00972, complete in this genome)
1) L-Ornithine <=> L-Glutamate 5-semialdehyde. L-Ornithine + 2-Oxoglutarate <=> L-Glutamate 5-semialdehyde + L-Glutamate (R00667, EC 2.6.1.13). Catalysed by ornithine--oxo-acid transaminase: rocD (MMAN_19910).
2) L-Glutamate 5-semialdehyde <=> (S)-1-Pyrroline-5-carboxylate. L-Glutamate 5-semialdehyde <=> (S)-1-Pyrroline-5-carboxylate + H2O (R03314). Non-enzymatic.
3) (S)-1-Pyrroline-5-carboxylate <=> L-Proline. L-Proline + NAD+ <=> (S)-1-Pyrroline-5-carboxylate + NADH + H+ (R01248, EC 1.5.1.2). Catalysed by pyrroline-5-carboxylate reductase: proC (MMAN_33680). Alternatively: L-Proline + NADP+ <=> (S)-1-Pyrroline-5-carboxylate + NADPH + H+ (R01251, EC 1.5.1.2). Catalysed by pyrroline-5-carboxylate reductase: proC.
4) L-Proline => (S)-1-Pyrroline-5-carboxylate. L-Proline + Quinone <=> (S)-1-Pyrroline-5-carboxylate + Hydroquinone (R01253, EC 1.5.5.2). Catalysed by proline dehydrogenase: MMAN_27640.

## Proline biosynthesis, glutamate => proline (module M00015, complete in this genome)
1) L-Glutamate => L-Glutamyl 5-phosphate. ATP + L-Glutamate <=> ADP + L-Glutamyl 5-phosphate (R00239, EC 2.7.2.11). Catalysed by glutamate 5-kinase: proB (MMAN_23740).
2) L-Glutamyl 5-phosphate => L-Glutamate 5-semialdehyde. L-Glutamate 5-semialdehyde + Orthophosphate + NADP+ <=> L-Glutamyl 5-phosphate + NADPH + H+ (R03313, EC 1.2.1.41). Catalysed by glutamate-5-semialdehyde dehydrogenase: proA (MMAN_23570).
3) L-Glutamate 5-semialdehyde <=> (S)-1-Pyrroline-5-carboxylate. L-Glutamate 5-semialdehyde <=> (S)-1-Pyrroline-5-carboxylate + H2O (R03314). Non-enzymatic.
4) (S)-1-Pyrroline-5-carboxylate <=> L-Proline. Reaction R01251 (proC), as in step 3 of module M00972.

## Polyamine biosynthesis, arginine => agmatine => putrescine => spermidine (module M00133, partly present)
1) L-Arginine => Agmatine. Reaction R00566. No gene is listed for this step.
2) Agmatine => Putrescine. Agmatine + H2O <=> Putrescine + Urea (R01157, EC 3.5.3.11). Catalysed by agmatinase: MMAN_11950.
3) New starting compound: S-Adenosyl-L-methionine => S-Adenosylmethioninamine. Reaction R00178. No gene is listed for this step.
4) S-Adenosylmethioninamine + Putrescine => Spermidine. S-Adenosylmethioninamine + Putrescine <=> 5'-Methylthioadenosine + Spermidine (R01920, EC 2.5.1.16). Catalysed by spermidine synthase: speE (MMAN_05280).

## GABA biosynthesis, eukaryotes, putrescine => GABA (module M00135, partly present)
1) Putrescine => N-Acetylputrescine. Reaction R01156. No gene is listed for this step.
2) N-Acetylputrescine => N4-Acetylaminobutanal. N-Acetylputrescine + H2O + Oxygen <=> N4-Acetylaminobutanal + Ammonia + Hydrogen peroxide (R04025, EC 1.4.3.4). Catalysed by monoamine oxidase: MMAN_28360, aofH (MMAN_56000).
3) N4-Acetylaminobutanal => 4-Acetamidobutanoate. N4-Acetylaminobutanal + NAD+ + H2O <=> 4-Acetamidobutanoate + NADH + H+ (R05050, EC 1.2.1.3). Catalysed by aldehyde dehydrogenase (NAD+): MMAN_21200, aldH (MMAN_22970), MMAN_24570, MMAN_27540, MMAN_28190, MMAN_36710, MMAN_37840, MMAN_38500, MMAN_41550, MMAN_43130, aldA (MMAN_49040), MMAN_51100.
4) 4-Acetamidobutanoate => 4-Aminobutanoate. Reaction R01987. No gene is listed for this step.

## Further reactions
L-Glutamate 5-semialdehyde => L-Glutamate. L-Glutamate 5-semialdehyde + NADP+ + H2O <=> L-Glutamate + NADPH + H+ (R13148, EC 1.2.1.88). Catalysed by 1-pyrroline-5-carboxylate dehydrogenase: rocA (MMAN_27650).
L-Arginine => L-Ornithine. L-Arginine + 2 H2O <=> L-Ornithine + CO2 + 2 Ammonia (R13308, EC 3.5.3.27). Catalysed by arginine dihydrolase: MMAN_19920.
4-Guanidinobutanamide => 4-Guanidinobutanoate. 4-Guanidinobutanamide + H2O <=> 4-Guanidinobutanoate + Ammonia (R03180, EC 3.5.1.4). Catalysed by amidase: amiC (MMAN_02060), amiA2 (MMAN_20420), amiB2 (MMAN_26540), MMAN_48810.
4-Aminobutyraldehyde => 4-Aminobutanoate. 4-Aminobutyraldehyde + NADP+ + H2O <=> 4-Aminobutanoate + NADPH + H+ (R01986, EC 1.2.1.3). Catalysed by aldehyde dehydrogenase (NAD+): MMAN_21200, aldH, MMAN_24570, MMAN_27540, MMAN_28190, MMAN_36710, MMAN_37840, MMAN_38500, MMAN_41550, MMAN_43130, aldA, MMAN_51100.
4-Aminobutyraldehyde => 4-Aminobutanoate. 4-Aminobutyraldehyde + NAD+ + H2O <=> 4-Aminobutanoate + NADH + H+ (R02549, EC 1.2.1.3). Catalysed by aldehyde dehydrogenase (NAD+): MMAN_21200, aldH, MMAN_24570, MMAN_27540, MMAN_28190, MMAN_36710, MMAN_37840, MMAN_38500, MMAN_41550, MMAN_43130, aldA, MMAN_51100.
Creatinine => N-Methylhydantoin. Creatinine + H2O <=> N-Methylhydantoin + Ammonia (R02922, EC 3.5.4.21). Catalysed by cytosine/creatinine deaminase: MMAN_18060.
L-Glutamate 5-semialdehyde => L-Glutamate. L-Glutamate 5-semialdehyde + NAD+ + H2O <=> L-Glutamate + NADH + H+ (R00245, EC 1.2.1.88). Catalysed by 1-pyrroline-5-carboxylate dehydrogenase: rocA.
(S)-1-Pyrroline-5-carboxylate => L-Glutamate. (S)-1-Pyrroline-5-carboxylate + NAD+ + 2 H2O <=> L-Glutamate + NADH + H+ (R00707, EC 1.2.1.88). Catalysed by 1-pyrroline-5-carboxylate dehydrogenase: rocA.
L-1-Pyrroline-3-hydroxy-5-carboxylate => Hydroxyproline. Hydroxyproline + NAD+ <=> L-1-Pyrroline-3-hydroxy-5-carboxylate + NADH + H+ (R03291, EC 1.5.1.2). Catalysed by pyrroline-5-carboxylate reductase: proC.
L-1-Pyrroline-3-hydroxy-5-carboxylate => Hydroxyproline. Hydroxyproline + NADP+ <=> L-1-Pyrroline-3-hydroxy-5-carboxylate + NADPH + H+ (R03293, EC 1.5.1.2). Catalysed by pyrroline-5-carboxylate reductase: proC.
L-4-Hydroxyglutamate semialdehyde => L-erythro-4-Hydroxyglutamate. L-erythro-4-Hydroxyglutamate + NADH + H+ <=> L-4-Hydroxyglutamate semialdehyde + NAD+ + H2O (R05051, EC 1.2.1.88). Catalysed by 1-pyrroline-5-carboxylate dehydrogenase: rocA.
L-1-Pyrroline-3-hydroxy-5-carboxylate => L-erythro-4-Hydroxyglutamate. L-1-Pyrroline-3-hydroxy-5-carboxylate + NAD+ + 2 H2O <=> L-erythro-4-Hydroxyglutamate + NADH + H+ (R04444, EC 1.2.1.88). Catalysed by 1-pyrroline-5-carboxylate dehydrogenase: rocA.
L-1-Pyrroline-3-hydroxy-5-carboxylate => L-erythro-4-Hydroxyglutamate. L-1-Pyrroline-3-hydroxy-5-carboxylate + NADP+ + 2 H2O <=> L-erythro-4-Hydroxyglutamate + NADPH + H+ (R04445, EC 1.2.1.88). Catalysed by 1-pyrroline-5-carboxylate dehydrogenase: rocA.
D-Proline => 1-Pyrroline-2-carboxylate. D-Proline + Oxygen <=> 1-Pyrroline-2-carboxylate + Hydrogen peroxide (R02894, EC 1.4.3.3). Catalysed by D-amino-acid oxidase: aao (MMAN_12730).
Peptide => L-Proline. Peptide + H2O <=> L-Proline + Peptide (R00135, EC 3.4.11.5). Catalysed by proline iminopeptidase: pip (MMAN_50260).

## Compounds on the reference map, across all species
Peptide; S-Adenosyl-L-methionine; Pyruvate; L-Glutamate; Glyoxylate; L-Arginine; L-Ornithine; Urea; Putrescine; L-Proline; Agmatine; Sarcosine; p-Coumaroyl-CoA; Creatine; Spermidine; 4-Aminobutanoate; Feruloyl-CoA; 5-Aminopentanoate; N-Carbamoylputrescine; L-Aspartate 4-semialdehyde; Nitric oxide; 4-Aminobutyraldehyde; Guanidinoacetate; Spermine; D-Proline; Creatinine; Homocarnosine; 1,3-Diaminopropane; 4-Guanidinobutanoate; N-Carbamoylsarcosine; 5-Amino-2-oxopentanoic acid; S-Adenosylmethioninamine; Hydroxyproline; L-Glutamate 5-semialdehyde; N-Acetyl-L-glutamate 5-semialdehyde; Nopaline; Phosphocreatine; N-Methylhydantoin; 4-Guanidinobutanal; N-Acetylputrescine; 4-Acetamidobutanoate; 4-Guanidinobutanamide; Phosphoguanidinoacetate; L-Glutamyl 5-phosphate; N2-Succinyl-L-arginine; Norspermidine; N2-Succinyl-L-ornithine; 1-Pyrroline-2-carboxylate; 5-Guanidino-2-oxopentanoate; (S)-1-Pyrroline-5-carboxylate; Octopine; L-1-Pyrroline-3-hydroxy-5-carboxylate; trans-3-Hydroxy-L-proline; N-Succinyl-L-glutamate; N-Succinyl-L-glutamate 5-semialdehyde; N(omega)-Hydroxyarginine; N4-Acetylaminobutanal; L-4-Hydroxyglutamate semialdehyde; L-Arginine phosphate; (4R)-4-Hydroxy-2-oxoglutarate; L-erythro-4-Hydroxyglutamate; Feruloylputrescine; gamma-L-Glutamylputrescine; gamma-Glutamyl-gamma-aminobutyraldehyde; 4-(L-gamma-Glutamylamino)butanoate; Carboxyspermidine; Carboxynorspermidine; p-Coumaroylputrescine; cis-3-Hydroxy-L-proline

## Modules complete in this genome
Proline biosynthesis, glutamate => proline (M00015)
Proline degradation, proline => glutamate (M00970)
Proline metabolism (M00972)

## Related pathways
Citrate cycle (TCA cycle); Arginine biosynthesis; Alanine, aspartate and glutamate metabolism; Glycine, serine and threonine metabolism; Cysteine and methionine metabolism; Lysine degradation; beta-Alanine metabolism; D-Amino acid metabolism; Glutathione metabolism; Glyoxylate and dicarboxylate metabolism; Butanoate metabolism; Pantothenate and CoA biosynthesis
